# Biosynthesis of various plant secondary metabolites - Pseudalkalibacillus nanhaiensis
KEGG pathway pnh00999
Organism: Pseudalkalibacillus nanhaiensis (Prokaryotes > Bacteria > Bacilli > Pseudalkalibacillus)
The steps and any description are KEGG's general ones. This genome's genes are matched to them by orthology.
Only part of this genome's gene assignments is listed here.
Class: Metabolism > Biosynthesis of other secondary metabolites

## Reactions
* L-Methionine => S-Adenosyl-L-methionine. Orthophosphate + Diphosphate + S-Adenosyl-L-methionine <=> ATP + L-Methionine + H2O (R00177, EC 2.5.1.6). Catalysed by S-adenosylmethionine synthetase: metK (V1497_14495).
* cis-beta-D-Glucosyl-2-hydroxycinnamate => cis-2-Hydroxycinnamate. cis-beta-D-Glucosyl-2-hydroxycinnamate + H2O <=> cis-2-Hydroxycinnamate + D-Glucose (R04998, EC 3.2.1.21). Catalysed by beta-glucosidase: V1497_15880; beta-glucosidase: V1497_01570.
* 3-Dehydroshikimate => 3,5-Dehydroshikimate. 3-Dehydroshikimate + NADP+ <=> 3,5-Dehydroshikimate + NADPH + H+ (R12885, EC 1.1.1.25). Catalysed by shikimate dehydrogenase: aroE (V1497_12685).
